Organism: Homo sapiens
Category: Drug Action

Reactions among these elements
1. Arachidonic acid + 2 Oxygen => Prostaglandin G2; enzyme: Prostaglandin G/H synthase 1 (PTGS1), Prostaglandin G/H synthase 2 (PTGS2)
2. Prostaglandin G2 => Prostaglandin H2 + Water; enzyme: Prostaglandin G/H synthase 1 (PTGS1), Prostaglandin G/H synthase 2 (PTGS2)
3. Prostaglandin H2 => Thromboxane A2; enzyme: Thromboxane-A synthase  (TBXAS1)
4. Prostaglandin H2 => Prostaglandin I2; enzyme: Prostacyclin synthase (PTGIS)
5. Prostaglandin H2 => Prostaglandin E2; enzyme: Prostaglandin E synthase (PTGES)
6. Arachidonic acid => Prostaglandin G2; enzyme: Prostaglandin G/H synthase 1 (PTGS1), Prostaglandin G/H synthase 2 (PTGS2)
7. Arachidonic acid => Prostaglandin H2; enzyme: Prostaglandin G/H synthase 1 (PTGS1), Prostaglandin G/H synthase 2 (PTGS2)

Proteins
Prostaglandin G/H synthase 1 (PTGS1, P23219); Prostaglandin G/H synthase 2 (PTGS2, P35354); Solute carrier family 22 member 6 (SLC22A6, Q4U2R8); Prostaglandin E synthase (PTGES, O14684); Prostacyclin synthase (PTGIS, Q16647); Thromboxane-A synthase (TBXAS1, P24557); Thromboxane-A synthase (TBXAS1, Q9HD82); Cytosolic phospholipase A2 (PLA2G4A, P47712)

Compounds and other labels in the diagram
Acceptor; Arachidonic acid; Calcium; Carprofen; Glutathione; Inhibition; Oxygen; Prostaglandin E2; Prostaglandin G2; Prostaglandin H2; Prostaglandin I2; Prostaglandins; Reduced acceptor; Thromboxane A2; Water

Summary
Carprofen is a non-steroidal anti-inflammatory drug (NSAID) used as a pain reliever in the treatment of joint pain and post-surgical pain. It is no longer used in the clinical setting, but is approved for use in dogs. It targets the prostaglandin G/H synthase-1 (COX-1) and prostaglandin G/H synthase-2 (COX-2) in the cyclooxygenase pathway. The cyclooxygenase pathway begins in the cytosol with phospholipids being converted into arachidonic acid by the action of phospholipase A2. The rest of the pathway occurs on the endoplasmic reticulum membrane, where prostaglandin G/H synthase 1 & 2 converts arachidonic acid into prostaglandin H2. Prostaglandin H2 can either be converted into thromboxane A2 via thromboxane A synthase, prostacyclin/prostaglandin I2 via prostacyclin synthase or prostaglandin E2 via prostaglandin E synthase. COX-2 is an inducible enzyme, and during inflammation, it is responsible for prostaglandin synthesis. It leads to the formation of prostaglandin E2 which is responsible for contributing to the inflammatory response by activating immune cells and for increasing pain sensation by acting on pain fibers. Carprofen inhibits the action of COX-1 and COX-2 on the endoplasmic reticulum membrane. This reduces the formation of prostaglandin H2 and therefore, prostaglandin E2 (PGE2). The low concentration of prostaglandin E2 attenuates the effect it has on stimulating immune cells and pain fibers, consequently reducing inflammation and pain.

References
PMID 29126136, PMID 10895904, PMID 11703020, PMID 15198222, PMID 17181139, PMID 11752352

Pathway: Carprofen NSAID Action Pathway (PW126062)